A KEGG organism pathway
Organism: Acipenser ruthenus (sterlet) (Eukaryotes > Animals > Fishes > other Actinopterygii)
Projected from a reference pathway through KEGG orthologs, so not all of it need apply to this organism.

[Genes]
117432089: proteasome subunit alpha type-1 [K02725; EC 3.4.25.1]
117434680: proteasome subunit alpha type-1-like [K02725; EC 3.4.25.1]
117399744: proteasome subunit alpha type-2-like [K02726; EC 3.4.25.1]
psma2b (117435289): proteasome subunit alpha type-2 [K02726; EC 3.4.25.1]
117970951: proteasome subunit alpha type-2 [K02726; EC 3.4.25.1]
117422106: proteasome subunit alpha type-3 [K02727; EC 3.4.25.1]
117434555: proteasome subunit alpha type-3 [K02727; EC 3.4.25.1]
117427670: proteasome subunit alpha type-4 [K02728; EC 3.4.25.1]
117429072: proteasome subunit alpha type-4 [K02728; EC 3.4.25.1]
117431362: proteasome subunit alpha type-5 [K02729; EC 3.4.25.1]
117964490: proteasome subunit alpha type-5 [K02729; EC 3.4.25.1]
117407244: proteasome subunit alpha type-6 [K02730; EC 3.4.25.1]
117422013: proteasome subunit alpha type-6-like [K02730; EC 3.4.25.1]
117973893: proteasome subunit alpha type-6 [K02730; EC 3.4.25.1]
117404478: proteasome subunit alpha type-7-like [K02731; EC 3.4.25.1]
117432332: proteasome subunit alpha type-7 [K02731; EC 3.4.25.1]
117435714: proteasome subunit alpha type-7 [K02731; EC 3.4.25.1]
117402614: proteasome subunit beta type-1-B-like [K02732; EC 3.4.25.1]
117410476: proteasome subunit beta type-1-B [K02732; EC 3.4.25.1]
117413784: proteasome subunit beta type-2 [K02734; EC 3.4.25.1]
117968102: proteasome subunit beta type-2-like [K02734; EC 3.4.25.1]
117433362: proteasome subunit beta type-3-like [K02735; EC 3.4.25.1]
117434580: proteasome subunit beta type-3 [K02735; EC 3.4.25.1]
117395145: proteasome subunit beta type-4 [K02736; EC 3.4.25.1]
117971390: proteasome subunit beta type-4 [K02736; EC 3.4.25.1]
psmb5 (117397994): proteasome subunit beta type-5 [K02737; EC 3.4.25.1]
117404570: proteasome subunit beta type-6 [K02738; EC 3.4.25.1]
117969666: proteasome subunit beta type-6-like [K02738; EC 3.4.25.1]
psmb7 (117396654): proteasome subunit beta type-7 isoform X1 [K02739; EC 3.4.25.1]
117422014: uncharacterized protein LOC117422014 [K02739; EC 3.4.25.1]
117433780: proteasome subunit beta type-7 [K02739; EC 3.4.25.1]
117968630: proteasome subunit beta type-7-like [K02739; EC 3.4.25.1]
117434213: proteasome subunit beta type-8-like [K02740; EC 3.4.25.1]
117433952: proteasome subunit beta type-9-like [K02741; EC 3.4.25.1]
117434219: proteasome subunit beta type-9-like isoform X1 [K02741; EC 3.4.25.1]
117434220: proteasome subunit beta type-9-like isoform X1 [K02741; EC 3.4.25.1]
117971424: proteasome subunit beta type-9-like [K02741; EC 3.4.25.1]
117422938: 26S proteasome non-ATPase regulatory subunit 2 [K03028]
psmd14 (117412220): 26S proteasome regulatory subunit N11 [K03030]
117426126: 26S proteasome regulatory subunit N11 [K03030]
psmd8 (117415518): 26S proteasome regulatory subunit N12 [K03031]
117424638: 26S proteasome non-ATPase regulatory subunit 12 [K03035]
117433406: 26S proteasome non-ATPase regulatory subunit 11 [K03036]
117972037: 26S proteasome non-ATPase regulatory subunit 6 [K03037]
psmd7 (117425449): 26S proteasome regulatory subunit N8 [K03038]
117434653: 26S proteasome non-ATPase regulatory subunit 13-like [K03039]
117432228: 26S proteasome regulatory subunit 6A-B [K03065]
117415132: interferon gamma 1-like [K04687]
ifng1 (117419385): interferon gamma 1 [K04687]
psme3 (117434562): proteasome activator subunit 3 (PA28 gamma) [K06698]
117402820: proteasome activator complex subunit 4-like [K06699]
117411025: LOW QUALITY PROTEIN: proteasome activator complex subunit 4-like [K06699]
117433953: proteasome inhibitor PI31 subunit-like [K06700]
psmb11b (117398044): proteasome subunit beta type-11-like [K11598; EC 3.4.25.1]

This pathway is Proteasome - Acipenser ruthenus (sterlet).
KEGG pathway arut03050
Class: Genetic Information Processing > Folding, sorting and degradation
